Organism: Chlamydomonas reinhardtii
Source: MapMan bin assignment (MapMan 3, JGI v5.5)

Genes assigned to this bin (1):
- CHLRE_18g749697v5 (uncharacterized protein)

MapMan bin: "minor CHO metabolism > others;protein > glycosylation > core alpha-(1,3)-fucosyltransferase (FucT)"
Parent bin: "minor CHO metabolism > others;protein > glycosylation
